# Other glycan degradation - Luteolibacter luteus
KEGG pathway luo00511
Organism: Luteolibacter luteus (Prokaryotes > Bacteria > Verrucomicrobiota > Luteolibacter)
Genes are placed on KEGG's reference pathway by orthology. The organism may not use every step.
Class: Metabolism > Glycan biosynthesis and metabolism

[Genes]
* HHL09_03730: glycosyl hydrolase [K01186; EC 3.2.1.18]
* HHL09_04850: exo-alpha-sialidase [K01186; EC 3.2.1.18]
* HHL09_23130: DUF4981 domain-containing protein [K01190; EC 3.2.1.23]
* HHL09_11160: family 20 glycosylhydrolase [K12373; EC 3.2.1.52]
* HHL09_17805: family 20 glycosylhydrolase [K12373; EC 3.2.1.52]
* HHL09_04570: hypothetical protein [K01206; EC 3.2.1.51]
* HHL09_11315: glycoside hydrolase family 95 protein [K15923; EC 3.2.1.51]
* HHL09_16615: glycoside hydrolase family 95 protein [K15923; EC 3.2.1.51]
* HHL09_19095: hypothetical protein [K15923; EC 3.2.1.51]
